# Arginine biosynthesis - Nosocomiicoccus massiliensis
KEGG pathway nmy00220
Organism: Nosocomiicoccus massiliensis (Prokaryotes > Bacteria > Bacilli > Nosocomiicoccus)
The steps and any description are KEGG's general ones. This genome's genes are matched to them by orthology.
Class: Metabolism > Amino acid metabolism

## Reactions
L-Arginine => L-Ornithine + Urea. L-Arginine + H2O <=> L-Ornithine + Urea (R00551, EC 3.5.3.1). Catalysed by arginase: rocF (CJ229_007330).
L-Glutamate <=> Ammonia. L-Glutamate + NAD+ + H2O <=> 2-Oxoglutarate + Ammonia + NADH + H+ (R00243, EC 1.4.1.2). Catalysed by glutamate dehydrogenase: CJ229_000655.
Ammonia <=> Carbamoyl phosphate. ATP + Ammonia + HCO3- <=> ADP + Carbamoyl phosphate + H2O (R00150, EC 2.7.2.2). Catalysed by carbamate kinase: arcC (CJ229_000945).
L-Arginine <=> L-Citrulline. 2 L-Arginine + 3 Reduced flavodoxin + 4 Oxygen <=> 2 L-Citrulline + 2 Nitric oxide + 3 Oxidized flavodoxin + 4 H2O (R11711, EC 1.14.14.47). Catalysed by nitric-oxide synthase, bacterial: CJ229_005990.
2-Oxoglutarate => L-Glutamate. L-Aspartate + 2-Oxoglutarate <=> Oxaloacetate + L-Glutamate (R00355, EC 2.6.1.1). Catalysed by aspartate aminotransferase: CJ229_002040.
